# Lipid metabolism > glycerolipid biosynthesis > phosphatidate > plastidial phosphatidate biosynthesis > glycerol-3-phosphate acyltransferase (ATS1)

Organism: Oryza sativa ssp. japonica
Source: MapMan bin assignment (PLAZA 5.0)

Genes assigned to this bin (1):
- LOC4349502 (glycerol-3-phosphate acyltransferase, chloroplastic)

Identifier: 5.2.1.1.2
Parent bin: Lipid metabolism > glycerolipid biosynthesis > phosphatidate > plastidial phosphatidate biosynthesis
